Pentose phosphate pathway in Candidatus Bipolaricaulis anaerobius

Genome GCF_900465355.1 (Other_Bacteria); 4 of 8 orthologous groups present.

- Rpe, Ribulose-5-phosphate 3-epimerase (COG0036; EC 5.1.3.1): BARAN1_RS01385 (WP_122030552.1, 218 aa)
  D-ribulose 5-phosphate = D-xylulose 5-phosphate
- RpiA, Ribose 5-phosphate isomerase A (COG0120; EC 5.3.1.6): BARAN1_RS00440 (WP_122030388.1, 231 aa)
  aldehydo-D-ribose 5-phosphate = D-ribulose 5-phosphate
- TktA, Transketolase (COG0021; EC 2.2.1.1): BARAN1_RS02005 (WP_122031749.1, 679 aa)
  D-sedoheptulose 7-phosphate + D-glyceraldehyde 3-phosphate = aldehydo-D-ribose 5-phosphate + D-xylulose 5-phosphate
- TalB, Transaldolase (COG0176; EC 2.2.1.2): BARAN1_RS01720 (WP_122030614.1, 213 aa)
  D-sedoheptulose 7-phosphate + D-glyceraldehyde 3-phosphate = D-erythrose 4-phosphate + beta-D-fructose 6-phosphate
Not found in this genome: Zwf (COG0364), Pgl (COG0363), Gnd (COG0362), RpiB (COG0698)
